# Terpenoid backbone biosynthesis - Bacillus mojavensis
KEGG pathway bmoj00900
Organism: Bacillus mojavensis (Prokaryotes > Bacteria > Bacilli > Bacillus)
Genes are placed on KEGG's reference pathway by orthology. The organism may not use every step.
Class: Metabolism > Metabolism of terpenoids and polyketides

Terpenoids, also known as isoprenoids, are a large class of natural products consisting of isoprene (C5) units. There are two biosynthetic pathways, the mevalonate pathway and the non-mevalonate pathway or the MEP/DOXP pathway, for the terpenoid building blocks: isopentenyl diphosphate (IPP) and dimethylallyl diphosphate (DMAPP). The action of prenyltransferases then generates higher-order building blocks: geranyl diphosphate (GPP), farsenyl diphosphate (FPP), and geranylgeranyl diphosphate (GGPP), which are the precursors of monoterpenoids (C10), sesquiterpenoids (C15), and diterpenoids (C20), respectively. Condensation of these building blocks gives rise to the precursors of sterols (C30) and carotenoids (C40). The MEP/DOXP pathway is absent in higher animals and fungi, but in green plants the MEP/DOXP and mevalonate pathways co-exist in separate cellular compartments. The MEP/DOXP pathway, operating in the plastids, is responsible for the formation of essential oil monoterpenes and linalyl acetate, some sesquiterpenes, diterpenes, and carotenoids and phytol. The mevalonate pathway, operating in the cytosol, gives rise to triterpenes, sterols, and most sesquiterpenes.

[C10-C20 isoprenoid biosynthesis, bacteria (module M00364, complete in this genome)]
Step 1: Dimethylallyl diphosphate + Isopentenyl diphosphate => Geranyl diphosphate. Dimethylallyl diphosphate + Isopentenyl diphosphate <=> Diphosphate + Geranyl diphosphate (R01658, EC 2.5.1.1). Catalysed by geranylgeranyl diphosphate synthase, type II: HC660_23080.
Step 2: Geranyl diphosphate + Isopentenyl diphosphate => trans,trans-Farnesyl diphosphate. Geranyl diphosphate + Isopentenyl diphosphate <=> Diphosphate + trans,trans-Farnesyl diphosphate (R02003, EC 2.5.1.10). Catalysed by geranylgeranyl diphosphate synthase, type II: HC660_23080.
Step 3: trans,trans-Farnesyl diphosphate + Isopentenyl diphosphate => Geranylgeranyl diphosphate. trans,trans-Farnesyl diphosphate + Isopentenyl diphosphate <=> Diphosphate + Geranylgeranyl diphosphate (R02061, EC 2.5.1.29). Catalysed by geranylgeranyl diphosphate synthase, type II: HC660_23080.

[C5 isoprenoid biosynthesis, non-mevalonate pathway (module M00096, partly present)]
Step 1: D-Glyceraldehyde 3-phosphate + Pyruvate <=> 1-Deoxy-D-xylulose 5-phosphate. Pyruvate + D-Glyceraldehyde 3-phosphate <=> 1-Deoxy-D-xylulose 5-phosphate + CO2 (R05636, EC 2.2.1.7). Catalysed by 1-deoxy-D-xylulose-5-phosphate synthase: dxs (HC660_23070).
Step 2: 1-Deoxy-D-xylulose 5-phosphate => 2-C-Methyl-D-erythritol 4-phosphate. 2-C-Methyl-D-erythritol 4-phosphate + NADP+ <=> 1-Deoxy-D-xylulose 5-phosphate + NADPH + H+ (R05688, EC 1.1.1.267). Catalysed by 1-deoxy-D-xylulose-5-phosphate reductoisomerase: dxr (HC660_17200).
Step 3: 2-C-Methyl-D-erythritol 4-phosphate => 4-(Cytidine 5'-diphospho)-2-C-methyl-D-erythritol. 2-C-Methyl-D-erythritol 4-phosphate + CTP <=> 4-(Cytidine 5'-diphospho)-2-C-methyl-D-erythritol + Diphosphate (R05633, EC 2.7.7.60). Catalysed by 2-C-methyl-D-erythritol 4-phosphate cytidylyltransferase: ispF (HC660_01180).
Step 4: 4-(Cytidine 5'-diphospho)-2-C-methyl-D-erythritol => 2-Phospho-4-(cytidine 5'-diphospho)-2-C-methyl-D-erythritol. 4-(Cytidine 5'-diphospho)-2-C-methyl-D-erythritol + ATP <=> 2-Phospho-4-(cytidine 5'-diphospho)-2-C-methyl-D-erythritol + ADP (R05634, EC 2.7.1.148). Catalysed by 4-diphosphocytidyl-2-C-methyl-D-erythritol kinase: ispE (HC660_00570).
Step 5: 2-Phospho-4-(cytidine 5'-diphospho)-2-C-methyl-D-erythritol => 2-C-Methyl-D-erythritol 2,4-cyclodiphosphate. Reaction R05637. No gene is listed for this step.
Step 6: 2-C-Methyl-D-erythritol 2,4-cyclodiphosphate => 1-Hydroxy-2-methyl-2-butenyl 4-diphosphate. 2-C-Methyl-D-erythritol 2,4-cyclodiphosphate + 2 Reduced ferredoxin <=> 1-Hydroxy-2-methyl-2-butenyl 4-diphosphate + H2O + 2 Oxidized ferredoxin (R08689, EC 1.17.7.1). Catalysed by (E)-4-hydroxy-3-methylbut-2-enyl-diphosphate synthase: ispG (HC660_23880). Alternatively: 1-Hydroxy-2-methyl-2-butenyl 4-diphosphate + H2O + Oxidized flavodoxin <=> 2-C-Methyl-D-erythritol 2,4-cyclodiphosphate + Reduced flavodoxin (R10859, EC 1.17.7.3). Catalysed by (E)-4-hydroxy-3-methylbut-2-enyl-diphosphate synthase: ispG.
Step 7: 1-Hydroxy-2-methyl-2-butenyl 4-diphosphate => Isopentenyl diphosphate. 1-Hydroxy-2-methyl-2-butenyl 4-diphosphate + 2 Reduced ferredoxin + 2 H+ <=> Isopentenyl diphosphate + 2 Oxidized ferredoxin + H2O (R05884, EC 1.17.7.4). Catalysed by 4-hydroxy-3-methylbut-2-en-1-yl diphosphate reductase: ispH (HC660_23970).
Step 8: Isopentenyl diphosphate <=> Dimethylallyl diphosphate (R01123, EC 5.3.3.2). Catalysed by isopentenyl-diphosphate Delta-isomerase: fni (HC660_21680).

[Further reactions]
- Acetyl-CoA <=> Acetoacetyl-CoA. 2 Acetyl-CoA <=> CoA + Acetoacetyl-CoA (R00238, EC 2.3.1.9). Catalysed by acetyl-CoA C-acetyltransferase: yhfS (HC660_10910), mmgA (HC660_22970).
- trans-Anhydromevalonate 5-phosphate => Isopentenyl phosphate. trans-Anhydromevalonate 5-phosphate <=> Isopentenyl phosphate + CO2 (R12895, EC 4.1.1.126). Catalysed by flavin prenyltransferase: ubiX (HC660_04040).
- 1-Hydroxy-2-methyl-2-butenyl 4-diphosphate => Dimethylallyl diphosphate. Dimethylallyl diphosphate + 2 Oxidized ferredoxin + H2O <=> 1-Hydroxy-2-methyl-2-butenyl 4-diphosphate + 2 Reduced ferredoxin + 2 H+ (R08210, EC 1.17.7.4). Catalysed by 4-hydroxy-3-methylbut-2-en-1-yl diphosphate reductase: ispH.
- trans,trans-Farnesyl diphosphate => di-trans,poly-cis-Undecaprenyl diphosphate. trans,trans-Farnesyl diphosphate + 8 Isopentenyl diphosphate <=> di-trans,poly-cis-Undecaprenyl diphosphate + 8 Diphosphate (R06447, EC 2.5.1.31). Catalysed by undecaprenyl diphosphate synthase: uppS (HC660_17180).
- trans,trans-Farnesyl diphosphate => all-trans-Heptaprenyl diphosphate. trans,trans-Farnesyl diphosphate + 4 Isopentenyl diphosphate <=> all-trans-Heptaprenyl diphosphate + 4 Diphosphate (R09247, EC 2.5.1.30). Catalysed by heptaprenyl diphosphate synthase component 1: hepS (HC660_21560); heptaprenyl diphosphate synthase component 2: hepT (HC660_21540).

[Compounds on the reference map, across all species]
Pyruvate; Acetyl-CoA; D-Glyceraldehyde 3-phosphate; Isopentenyl diphosphate; Dimethylallyl diphosphate; Acetoacetyl-CoA; Geranyl diphosphate; Geranylgeranyl diphosphate; (S)-3-Hydroxy-3-methylglutaryl-CoA; (R)-Mevalonate; trans,trans-Farnesyl diphosphate; (R)-5-Phosphomevalonate; (2E,6E)-Farnesol; (R)-5-Diphosphomevalonate; all-trans-Hexaprenyl diphosphate; cis-1,4-Polyisoprene; 2-trans,6-trans-Farnesal; all-trans-Nonaprenyl diphosphate; all-trans-Octaprenyl diphosphate; all-trans-Heptaprenyl diphosphate; Protein C-terminal S-farnesyl-L-cysteine; di-trans,poly-cis-Undecaprenyl diphosphate; Protein C-terminal S-farnesyl-L-cysteine methyl ester; Phytyl diphosphate; ditrans,polycis-Polyprenyl diphosphate; Polyprenol; 2-C-Methyl-D-erythritol 4-phosphate; 4-(Cytidine 5'-diphospho)-2-C-methyl-D-erythritol; 2-Phospho-4-(cytidine 5'-diphospho)-2-C-methyl-D-erythritol; 1-Deoxy-D-xylulose 5-phosphate; 2-C-Methyl-D-erythritol 2,4-cyclodiphosphate; 1-Hydroxy-2-methyl-2-butenyl 4-diphosphate; Isoprene; 2-cis,6-trans-Farnesyl diphosphate; all-trans-Decaprenyl diphosphate; trans,octacis-Decaprenyl diphosphate; Farnesylcysteine; 2-cis,6-cis-Farnesyl diphosphate; tritrans,heptacis-Undecaprenyl diphosphate; trans,polycis-Polyprenyl diphosphate; S-Farnesyl protein; trans,trans-Farnesyl phosphate; Isopentenyl phosphate; (R)-Mevalonate 3-phosphate; (R)-Mevalonate 3,5-bisphosphate; trans-Anhydromevalonate 5-phosphate

[Modules complete in this genome]
- C10-C20 isoprenoid biosynthesis, bacteria (M00364)

[Related pathways]
- Glycolysis / Gluconeogenesis; Ubiquinone and other terpenoid-quinone biosynthesis; Cysteine and methionine metabolism; Carotenoid biosynthesis
